EMBL GEMs Alteromonas stellipolaris LMG 21861: Fatty acid activation
Organism: Alteromonas stellipolaris LMG 21861
3 reactions and 2 genes.
The model file names no subsystems; reactions are grouped by the subsystem or pathway that their identifiers have in BiGG, VMH, KEGG or MetaCyc, so a group may be only a fragment of its pathway.

reaction | equation | compartment | EC | gene rule | PMID
FACOAL160: Fatty acid  CoA ligase  hexadecanoate | ATP + CoA + Hexadecanoate (n-C16:0) => AMP + Palmitoyl-CoA (n-C16:0CoA) + Diphosphate | cytosol | 6.2.1.3 | WP_057789653.1 or WP_057791269.1 | -
FACOAL161: Fatty acid  CoA ligase  hexadecenoate | ATP + CoA + Hexadecenoate (n-C16:1) => AMP + Hexadecenoyl-CoA (n-C16:1CoA) + Diphosphate | cytosol | - | WP_057789653.1 | -
FACOAL181: Fatty acid  CoA ligase  octadecenoate | ATP + CoA + Octadecenoate (n-C18:1) => AMP + Octadecenoyl-CoA (n-C18:1CoA) + Diphosphate | cytosol | - | WP_057789653.1 | -

Genes: WP_057789653.1, WP_057791269.1